One subsystem of AGORA2 Bradyrhizobium japonicum USDA 110, a genome-scale metabolic model of Bradyrhizobium japonicum USDA 110, version 2.01: 14 reactions and 10 genes.

1. carbamate hydro-lyase, EC 4.2.1.104
   Cyanate + Water => Carbamate  (cytosol)
   Genes: cynS [AAV28_RS25560]
   MetaNetX MNXR17227

2. carbamate hydro-lyase, EC 4.2.1.104
   Carbamate + 2 proton <=> Carbon dioxide + Ammonium  (cytosol)
   Genes: cynS [AAV28_RS25560]
   MetaNetX MNXR81877

3. Cyanate C-N-lyase
   Cyanate + proton + Bicarbonate <=> Carbamate + Carbon dioxide  (cytosol)
   Genes: cynS [AAV28_RS25560]

4. Nitrogen:(NAD) oxidoreductase (N2O-forming), EC 1.7.2.4
   proton + Nitrous oxide + Nicotinamide adenine dinucleotide - reduced => Water + Nitrogen + Nicotinamide adenine dinucleotide  (cytosol)
   Genes: nosZ [AAV28_RS40065]
   MetaNetX MNXR29250

5. Nitrogenase, EC 1.19.6.1
   16 ATP + 8 Reduced ferredoxin + 16 Water + 2 Nitrogen => 16 ADP + 8 Oxidized ferredoxin + 2 Hydrogen + 12 proton + 4 Ammonium + 16 hydrogenphosphate  (cytosol)
   Genes: nifD [AAV28_RS05520] or nifK [AAV28_RS05525] or nifH [AAV28_RS05630]
   MetaNetX MNXR94074

6. Ferredoxin--nitrite reductase (EC 1.7.7.1)
   6 Oxidized ferredoxin + 4 Water + 2 Ammonium <=> 6 Reduced ferredoxin + 4 proton + 2 Nitrite  (cytosol)
   Genes: 224911.5.4635.peg
   MetaNetX MNXR93960

7. Cytochrome cd1 nitrite reductase (EC:1.7.2.1)
   Ferricytochrome c + Water + Nitric oxide <=> Ferrocytochrome C + 2 proton + Nitrite  (cytosol)
   Genes: 224911.5.7271_43.peg
   MetaNetX MNXR71323

8. Reduced azurin oxygen oxidoreductase
   Water + Nitric oxide + Oxidized azurin <=> 2 proton + Nitrite + Reduced azurin  (cytosol)
   Genes: nirK [AAV28_RS32470]
   MetaNetX MNXR59187

9. nitric oxide dioxygenase, EC 1.14.12.17
   Nicotinamide adenine dinucleotide - reduced + 2 Nitric oxide + 2 O2 => proton + Nicotinamide adenine dinucleotide + 2 Nitrate  (cytosol)
   Genes: 224911.5.3756_87.peg
   MetaNetX MNXR3849

10. nitrate reductase NADH, EC 1.7.1.1
   proton + Nicotinamide adenine dinucleotide - reduced + Nitrate => Water + Nicotinamide adenine dinucleotide + Nitrite  (cytosol)
   Genes: 224911.5.2791_34.peg

11. nitrate reductase NADPH, EC 1.7.1.3
   proton + Nicotinamide adenine dinucleotide phosphate - reduced + Nitrate => Water + Nicotinamide adenine dinucleotide phosphate + Nitrite  (cytosol)
   Genes: 224911.5.2791_34.peg
   MetaNetX MNXR6576

12. nitric oxide dioxygenase, EC 1.14.12.17
   Nicotinamide adenine dinucleotide phosphate - reduced + 2 Nitric oxide + 2 O2 => proton + Nicotinamide adenine dinucleotide phosphate + 2 Nitrate  (cytosol)
   Genes: 224911.5.3756_87.peg
   MetaNetX MNXR3850

13. Nitrous-oxide:(acceptor) oxidoreductase (NO-forming), periplasmatic
   Menaquinol 8 [cytosol] + 2 Nitric oxide [periplasm] <=> Water [periplasm] + Menaquinone 8 [cytosol] + Nitrous oxide [periplasm]

14. Nitrous-oxide reductase (Menaquinol), periplasmatic
   Menaquinone 8 [cytosol] + Nitrous oxide [periplasm] => Water [periplasm] + Menaquinol 8 [cytosol] + Nitrogen [periplasm]

Genes: cynS, 224911.5.4635.peg, nosZ, 224911.5.7271_43.peg, nifD, nifK, nifH, 224911.5.3756_87.peg, 224911.5.2791_34.peg, nirK

Subsystem: Nitrogen metabolism